Organism: Aestuariibaculum marinum. Proteins placed by automatic annotation (unreviewed entries).

Sub-pathway: L-glutamate 5-semialdehyde from L-glutamate
Step 1 of 2: glutamate 5-kinase (EC 2.7.2.11). Genes: proB (ICJ85_07745, A0A8J6PVD0), proB (ICJ85_11510, A0A8J6PZ34)
  L-glutamate + ATP = L-glutamyl 5-phosphate + ADP [RHEA:14877]
Step 2 of 2: glutamate-5-semialdehyde dehydrogenase (EC 1.2.1.41). Genes: proA (ICJ85_07750, A0A8J6PVL7), proA (ICJ85_11505, A0A8J6Q1U1)
  L-glutamate 5-semialdehyde + phosphate + NADP(+) = L-glutamyl 5-phosphate + NADPH + H(+) [RHEA:19541]

Sub-pathway: L-proline from L-glutamate 5-semialdehyde
Step 1 of 1: pyrroline-5-carboxylate reductase (EC 1.5.1.2). Genes: proC (ICJ85_11495, A0A8J6UBZ3)
  L-proline + NAD(+) = (S)-1-pyrroline-5-carboxylate + NADH + 2 H(+) [RHEA:14105]
  L-proline + NADP(+) = (S)-1-pyrroline-5-carboxylate + NADPH + 2 H(+) [RHEA:14109]
Step 1 of 1: pyrroline-5-carboxylate reductase (EC 1.5.1.2). Genes: proC (ICJ85_07740, A0A8J6Q9U0)
  L-proline + NADP(+) = (S)-1-pyrroline-5-carboxylate + NADPH + 2 H(+) [RHEA:14109]
  L-proline + NAD(+) = (S)-1-pyrroline-5-carboxylate + NADH + 2 H(+) [RHEA:14105]

Not placed at a step:
Other members. Genes: rocD (ICJ85_02600, A0A8J6UA49)

Pathway: L-proline biosynthesis (amino-acid biosynthesis) in Aestuariibaculum marinum.
